ATP-dependent chromatin remodeling - Dictyostelium purpureum (cellular slime mold)
KEGG pathway dpp03082
Organism: Dictyostelium purpureum (cellular slime mold) (Eukaryotes > Protists > Amoebozoa > Dictyostelia)
The steps and any description are KEGG's general ones. This genome's genes are matched to them by orthology.
Class: Genetic Information Processing > Chromosome

Genes:
DICPUDRAFT_92261: hypothetical protein [K02326; EC 2.7.7.7]
DICPUDRAFT_150642: AAA ATPase domain-containing protein [K04499; EC 5.6.2.4]
DICPUDRAFT_27445: ubiquitin carboxyl-terminal hydrolase isozyme L5 [K05610; EC 3.4.19.12]
DICPUDRAFT_46519: hypothetical protein [K05692]
DICPUDRAFT_48914: hypothetical protein [K05692]
DICPUDRAFT_54009: hypothetical protein [K05692]
DICPUDRAFT_72359: hypothetical protein [K05692]
DICPUDRAFT_72679: hypothetical protein [K05692]
DICPUDRAFT_73240: hypothetical protein [K05692]
DICPUDRAFT_73394: hypothetical protein [K05692]
DICPUDRAFT_74418: hypothetical protein [K05692]
DICPUDRAFT_74419: hypothetical protein [K05692]
DICPUDRAFT_90232: hypothetical protein [K05692]
DICPUDRAFT_91068: hypothetical protein [K05692]
DICPUDRAFT_91170: hypothetical protein [K05692]
DICPUDRAFT_91392: hypothetical protein [K05692]
DICPUDRAFT_91566: hypothetical protein [K05692]
DICPUDRAFT_92254: hypothetical protein [K05692]
DICPUDRAFT_92405: hypothetical protein [K05692]
DICPUDRAFT_92793: hypothetical protein [K05692]
DICPUDRAFT_92832: hypothetical protein [K05692]
DICPUDRAFT_40779: hypothetical protein [K06067; EC 3.5.1.98]
DICPUDRAFT_151088: hypothetical protein [K08874]
DICPUDRAFT_45215: WD-40 repeat-containing protein [K10752]
DICPUDRAFT_13266: hypothetical protein [K11251]
DICPUDRAFT_13707: hypothetical protein [K11251]
DICPUDRAFT_13877: hypothetical protein [K11251]
DICPUDRAFT_159977: hypothetical protein [K11251]
DICPUDRAFT_85120: hypothetical protein [K11251]
DICPUDRAFT_147079: hypothetical protein [K11321]
DICPUDRAFT_76866: AAA ATPase domain-containing protein [K11338; EC 5.6.2.3]
DICPUDRAFT_59449: hypothetical protein [K11339]
DICPUDRAFT_48789: hypothetical protein [K11340]
DICPUDRAFT_150634: hypothetical protein [K11341]
DICPUDRAFT_157051: hypothetical protein [K11344]
DICPUDRAFT_97424: hypothetical protein [K11647; EC 5.6.2.-]
DICPUDRAFT_84008: hypothetical protein [K11648]
DICPUDRAFT_149794: hypothetical protein [K11649]
DICPUDRAFT_83174: hypothetical protein [K11650]
DICPUDRAFT_4822: hypothetical protein [K11654; EC 5.6.2.-]
DICPUDRAFT_85378: hypothetical protein [K11661; EC 5.6.2.-]
DICPUDRAFT_99023: hypothetical protein [K11662]
DICPUDRAFT_156709: hypothetical protein [K11663]
DICPUDRAFT_54372: hypothetical protein [K11665; EC 5.6.2.-]
DICPUDRAFT_154327: hypothetical protein [K11672]
DICPUDRAFT_158218: hypothetical protein [K11673]
